PRPP biosynthesis I

Organism: Chondrus crispus
Source: Plant Reactome R-CCR-1119278

Inferred computationally, by protein orthology, from the curated rice pathway; names of forms and residue numbers follow that pathway's proteins.

Parent pathway: Nucleotide metabolism

Steps:

1. ribose-phosphate diphosphokinase
Reaction: ATP + R5P -> AMP + PRPP
Location: cytosol
Catalyst: CHC_T00008865001, ribose phosphate diphosphokinase activity (EC 2.7.6.1)
Where:
  R5P = D-ribofuranose 5-phosphate(2-)
  PRPP = 5-O-phosphonato-alpha-D-ribofuranosyl diphosphate(5-)

Participating genes (1): CHC_T00008865001